Regulon: Oropetium_20150105_16780 targets
Species: Oropetium thomaeum
Database: PlantRegMap
Method: promoter motif matches that lie in conserved elements or pass the FunTFBS conservation filter

Targets with a functional binding site (FunTFBS) (17):
Oropetium_20150105_01161, Oropetium_20150105_02171, Oropetium_20150105_03383, Oropetium_20150105_04963, Oropetium_20150105_07413, Oropetium_20150105_08411, Oropetium_20150105_09238, Oropetium_20150105_13004, Oropetium_20150105_17314, Oropetium_20150105_17786, Oropetium_20150105_18333, Oropetium_20150105_19318, Oropetium_20150105_22560, Oropetium_20150105_26157, Oropetium_20150105_26554, Oropetium_20150105_26969, Oropetium_20150105_28166

Targets with a motif in a conserved element (49):
Oropetium_20150105_25548, Oropetium_20150105_11127, Oropetium_20150105_04415, Oropetium_20150105_27149, Oropetium_20150105_22894, Oropetium_20150105_05705, Oropetium_20150105_18201, Oropetium_20150105_05209, Oropetium_20150105_10679, Oropetium_20150105_16328, Oropetium_20150105_22849, Oropetium_20150105_01149, Oropetium_20150105_24414, Oropetium_20150105_18283, Oropetium_20150105_07974, Oropetium_20150105_11899, Oropetium_20150105_28159, Oropetium_20150105_14720, Oropetium_20150105_08573, Oropetium_20150105_06902, Oropetium_20150105_20339, Oropetium_20150105_13019, Oropetium_20150105_21906, Oropetium_20150105_14461, Oropetium_20150105_16995,
Oropetium_20150105_26020, Oropetium_20150105_17428, Oropetium_20150105_01680, Oropetium_20150105_17680, Oropetium_20150105_17255, Oropetium_20150105_28153, Oropetium_20150105_27854, Oropetium_20150105_22331, Oropetium_20150105_25343, Oropetium_20150105_08022, Oropetium_20150105_23607, Oropetium_20150105_18199, Oropetium_20150105_01073, Oropetium_20150105_09548, Oropetium_20150105_14783, Oropetium_20150105_07794, Oropetium_20150105_06539, Oropetium_20150105_19157, Oropetium_20150105_13641, Oropetium_20150105_11702, Oropetium_20150105_21278, Oropetium_20150105_25307, Oropetium_20150105_00387, Oropetium_20150105_01901
